# Cell wall organisation > pectin > rhamnogalacturonan I > modification and degradation

Organism: Solanum lycopersicum
Source: MapMan bin assignment (MapMan store resource 539)

Cell wall organisation > pectin > rhamnogalacturonan I > modification and degradation > rhamnogalacturonan-I galactose oxidase (RUBY) (5):
- LOC101248100 (aldehyde oxidase GLOX1-like)
- LOC101261106 (aldehyde oxidase GLOX-like)
- Solyc04g081120
- LOC101253584 (aldehyde oxidase GLOX1-like)
- LOC101253891 (aldehyde oxidase GLOX1-like)

Cell wall organisation > pectin > rhamnogalacturonan I > modification and degradation > rhamnogalacturonan-I O-acetyltransferase (TBL) (3):
- LOC101251789 (protein trichome birefringence-like 10)
- LOC101252430 (protein trichome birefringence-like 11)
- LOC101253933 (protein trichome birefringence-like 11)

Cell wall organisation > pectin > rhamnogalacturonan I > modification and degradation > beta-galactosidase (BGAL) (14):
- LOC101245759 (beta-galactosidase 5)
- LOC101247762 (beta-galactosidase 13-like)
- TBG6 (beta-galactosidase 6)
- TBG5 (beta-galactosidase 5)
- TBG4 (beta-galactosidase 4)
- LOC104645427 (beta-galactosidase 3-like)
- LOC101258163 (beta-galactosidase-like)
- TBG2 (beta-galactosidase)
- LOC101267764 (beta-galactosidase 16)
- Solyc06g062660
- TBG3 (beta-galactosidase)
- LOC101268055 (beta-galactosidase 16-like)
- TBG1 (beta-galactosidase)
- LOC101260450 (beta-galactosidase 15-like)

Cell wall organisation > pectin > rhamnogalacturonan I > modification and degradation > alpha-L-arabinofuranosidase activities (10):
LOC543515, Arf/Xyl2, LOC543517, Solyc10g047030, Solyc02g091680, LOC101264005, Arf/Xyl1, LOC101258907, Arf/Xyl4, Arf/Xyl3

Cell wall organisation > pectin > rhamnogalacturonan I > modification and degradation > beta-L-arabinopyranosidase (APSE) (1):
- LOC101245945 (uncharacterized LOC101245945)

Cell wall organisation > pectin > rhamnogalacturonan I > modification and degradation > glycosyltransferase (MUCI70) (4):
LOC101247562, LOC101250652, LOC101254615, LOC101259611

Identifier: 21.3.2.2
Parent bin: Cell wall organisation > pectin > rhamnogalacturonan I
Child terms with annotated genes: Cell wall organisation > pectin > rhamnogalacturonan I > modification and degradation > rhamnogalacturonan-I galactose oxidase (RUBY) (5); Cell wall organisation > pectin > rhamnogalacturonan I > modification and degradation > rhamnogalacturonan-I O-acetyltransferase (TBL) (3); Cell wall organisation > pectin > rhamnogalacturonan I > modification and degradation > beta-galactosidase (BGAL) (14); Cell wall organisation > pectin > rhamnogalacturonan I > modification and degradation > alpha-L-arabinofuranosidase activities (10); Cell wall organisation > pectin > rhamnogalacturonan I > modification and degradation > beta-L-arabinopyranosidase (APSE) (1); Cell wall organisation > pectin > rhamnogalacturonan I > modification and degradation > glycosyltransferase (MUCI70) (4)
